One subsystem of EMBL GEMs Corynebacterium caspium DSM 44850, a genome-scale metabolic model of Corynebacterium caspium DSM 44850: 65 reactions and 33 genes.
The model file names no subsystems; reactions are grouped by the subsystem or pathway that their identifiers have in BiGG, VMH, KEGG or MetaCyc, so a group may be only a fragment of its pathway.

1. Adenylate kinase, EC 2.7.4.3
   AMP + ATP ⇌ 2 ADP  (cytosol)
   Genes: WP_018340320.1

2. Adentylate kinase (GTP), EC 2.7.4.4
   AMP + GTP ⇌ ADP + GDP  (cytosol)
   Genes: WP_018340320.1

3. Adenylate cyclase, EC 4.6.1.1
   ATP → CAMP + Diphosphate  (cytosol)
   Genes: WP_018339730.1 or WP_018340727.1

4. 3',5'-cyclic-nucleotide phosphodiesterase, EC 3.1.4.53
   CAMP + H2O → AMP + H+  (cytosol)

5. Ap4A synthetase, EC 2.7.7
   2 ATP + H+ → P1,P4-Bis(5'-adenosyl) tetraphosphate + Diphosphate  (cytosol)
   Genes: WP_083900468.1

6. Ap4A hydrolase, EC 3.6.1.41
   P1,P4-Bis(5'-adenosyl) tetraphosphate + H2O → 2 ADP + 2 H+  (cytosol)
   Genes: WP_018339895.1

7. ATP amine hydrolysis (spontaneous), EC 3.5.4.18
   ATP + H+ + H2O → ITP + Ammonium  (cytosol)
   Genes: none (spontaneous)

8. Adentylate kinase (ITP)
   AMP + ITP ⇌ ADP + IDP  (cytosol)
   Genes: WP_018340320.1

9. Nucleoside-triphosphatase (ITP), EC 3.6.1.5
   H2O + ITP → H+ + IDP + Phosphate  (cytosol)
   Genes: WP_018340442.1

10. Nucleoside triphosphate pyrophosphorylase (itp), EC 3.6.1.8
   H2O + ITP → H+ + IMP + Diphosphate  (cytosol)
   Genes: WP_018341327.1 or WP_083900487.1

11. 5'-nucleotidase (IMP), EC 3.1.3.5
   H2O + IMP → Inosine + Phosphate  (cytosol)

12. Inosine hydrolase, EC 3.2.2.8
   H2O + Inosine → Hypoxanthine + D-Ribose  (cytosol)
   Genes: WP_018339969.1

13. Hypoxanthine phosphoribosyltransferase (Hypoxanthine), EC 2.4.2.8
   Hypoxanthine + 5-Phospho-alpha-D-ribose 1-diphosphate → IMP + Diphosphate  (cytosol)
   Genes: WP_018339742.1 or WP_018340832.1

14. Cytosine deaminase, EC 3.5.4.1
   Cytosine + H+ + H2O → Ammonium + Uracil  (cytosol)
   Genes: WP_040353857.1

15. Deoxyuridine phosphorylase, EC 2.4.2.4
   Deoxyuridine + Phosphate ⇌ 2-Deoxy-D-ribose 1-phosphate + Uracil  (cytosol)
   Genes: WP_018340606.1

16. Purine-nucleoside phosphorylase (Deoxyadenosine), EC 2.4.2.1
   Deoxyadenosine + Phosphate ⇌ 2-Deoxy-D-ribose 1-phosphate + Adenine  (cytosol)
   Genes: WP_018340606.1

17. Adenine phosphoribosyltransferase, EC 2.4.2.8
   Adenine + 5-Phospho-alpha-D-ribose 1-diphosphate → AMP + Diphosphate  (cytosol)
   Genes: WP_018339882.1

18. Purine-nucleoside phosphorylase (Adenosine), EC 2.4.2.1
   Adenosine + Phosphate ⇌ Adenine + Alpha-D-Ribose 1-phosphate  (cytosol)
   Genes: WP_018340606.1

19. Purine-nucleoside phosphorylase (Guanosine), EC 2.4.2.15
   Guanosine + Phosphate ⇌ Guanine + Alpha-D-Ribose 1-phosphate  (cytosol)

20. Guanine phosphoribosyltransferase, EC 2.4.2.8
   Guanine + 5-Phospho-alpha-D-ribose 1-diphosphate → GMP + Diphosphate  (cytosol)
   Genes: WP_018339742.1

21. Guanylate kinase (GMP:ATP), EC 2.7.4.8
   ATP + GMP ⇌ ADP + GDP  (cytosol)
   Genes: WP_018339844.1

22. Pyrimidine-nucleoside phosphorylase (uracil), EC 2.4.2.3
   Phosphate + Uridine ⇌ Alpha-D-Ribose 1-phosphate + Uracil  (cytosol)

23. Uracil phosphoribosyltransferase, EC 2.4.2.9
   5-Phospho-alpha-D-ribose 1-diphosphate + Uracil → Diphosphate + UMP  (cytosol)
   Genes: WP_018339851.1 or WP_018340388.1

24. UMP kinase, EC 2.7.4.4
   ATP + UMP ⇌ ADP + UDP  (cytosol)
   Genes: WP_018339721.1 or WP_018339998.1

25. Cytidylate kinase (CMP), EC 2.7.4.25
   ATP + CMP ⇌ ADP + CDP  (cytosol)
   Genes: WP_018339721.1

26. Nucleoside-diphosphate kinase (ATP:CDP), EC 2.7.4.6
   ATP + CDP ⇌ ADP + CTP  (cytosol)
   Genes: WP_018341276.1

27. Nucleoside-triphosphatase (CTP), EC 3.6.1.5
   CTP + H2O → CDP + H+ + Phosphate  (cytosol)
   Genes: WP_018340442.1

28. Ribonucleoside-diphosphate reductase (CDP), EC 1.17.4.1
   CDP + Reduced thioredoxin → DCDP + H2O + Oxidized thioredoxin  (cytosol)
   Genes: WP_018340529.1 or (WP_018341339.1 and WP_018341340.1)

29. Cytidylate kinase (dCMP), EC 2.7.4.25
   ATP + DCMP ⇌ ADP + DCDP  (cytosol)
   Genes: WP_018339721.1

30. Nucleoside-diphosphate kinase (ATP:dCDP), EC 2.7.4.6
   ATP + DCDP ⇌ ADP + DCTP  (cytosol)
   Genes: WP_018341276.1

31. DCTP deaminase, EC 3.5.4.13
   DCTP + H+ + H2O → DUTP + Ammonium  (cytosol)
   Genes: WP_018340754.1

32. DUTP diphosphatase, EC 3.6.1.23
   DUTP + H2O → DUMP + H+ + Diphosphate  (cytosol)
   Genes: WP_018339911.1 or WP_083900487.1

33. Thymidylate synthase, EC 2.1.1.45
   DUMP + 5,10-Methylenetetrahydrofolate → 7,8-Dihydrofolate + DTMP  (cytosol)
   Genes: WP_018340496.1 or WP_083900425.1

34. DTMP kinase, EC 2.7.4.9
   ATP + DTMP ⇌ ADP + DTDP  (cytosol)
   Genes: WP_018340428.1

35. Nucleoside-diphosphate kinase (ATP:dTDP), EC 2.7.4.6
   ATP + DTDP ⇌ ADP + DTTP  (cytosol)
   Genes: WP_018341276.1

36. Nucleoside triphosphate pyrophosphorylase (dttp), EC 3.6.1.19
   DTTP + H2O → DTMP + H+ + Diphosphate  (cytosol)
   Genes: WP_083900487.1

37. Nucleoside-diphosphate kinase (ATP:dUDP), EC 2.7.4.6
   ATP + DUDP ⇌ ADP + DUTP  (cytosol)
   Genes: WP_018341276.1

38. Nucleoside triphosphate pyrophosphorylase (dctp), EC 3.6.1.65
   DCTP + H2O → DCMP + H+ + Diphosphate  (cytosol)
   Genes: WP_083900487.1

39. Nucleoside triphosphate pyrophosphorylase (ctp), EC 3.6.1.8
   CTP + H2O → CMP + H+ + Diphosphate  (cytosol)
   Genes: WP_083900487.1

40. Ribonucleoside triphosphate reductase  CTP, EC 1.17.4.2
   CTP + Reduced thioredoxin → DCTP + H2O + Oxidized thioredoxin  (cytosol)
   Genes: WP_018341303.1

41. GTP diphosphohydrolase, EC 3.6.1.5
   GTP + 2 H2O → GMP + 2 H+ + 2 Phosphate  (cytosol)
   Genes: WP_018339881.1

42. GTP amine hydrolysis (spontaneous)
   GTP + H+ + H2O → Ammonium + XTP  (cytosol)
   Genes: none (spontaneous)

43. Nucleoside triphosphate pyrophosphorylase (xtp), EC 3.6.1.66
   H2O + XTP → H+ + Diphosphate + Xanthosine 5'-phosphate  (cytosol)
   Genes: WP_018341327.1

44. Nucleoside-diphosphate kinase (ATP:GDP), EC 2.7.4.6
   ATP + GDP ⇌ ADP + GTP  (cytosol)
   Genes: WP_018341276.1

45. Nucleoside-diphosphate kinase (ATP:UDP), EC 2.7.4.6
   ATP + UDP ⇌ ADP + UTP  (cytosol)
   Genes: WP_018341276.1

46. Nucleoside triphosphate pyrophosphorylase (utp), EC 3.6.1.8
   H2O + UTP → H+ + Diphosphate + UMP  (cytosol)
   Genes: WP_083900487.1

47. Ribonucleoside triphosphate reductase  UTP, EC 1.17.4.2
   Reduced thioredoxin + UTP → DUTP + H2O + Oxidized thioredoxin  (cytosol)
   Genes: WP_018341303.1

48. Nicotinate-nucleotide adenylyltransferase, EC 2.7.7.18
   ATP + H+ + Nicotinate D-ribonucleotide ⇌ Deamino-NAD+ + Diphosphate  (cytosol)
   Genes: WP_018341265.1

49. Nucleoside-triphosphatase (GTP), EC 3.6.5.6
   GTP + H2O → GDP + H+ + Phosphate  (cytosol)
   Genes: WP_018340442.1

50. Nucleoside triphosphate pyrophosphorylase (gtp), EC 3.6.1.8
   GTP + H2O → GMP + H+ + Diphosphate  (cytosol)
   Genes: WP_083900487.1

51. Nucleoside triphosphate pyrophosphorylase (atp), EC 3.6.1.8
   ATP + H2O → AMP + H+ + Diphosphate  (cytosol)
   Genes: WP_083900487.1

52. Nucleoside triphosphate tripolyhydrolase
   GTP + H2O → Guanosine + Inorganic triphosphate  (cytosol)
   Genes: WP_018341214.1

53. Ribonucleoside-diphosphate reductase (ADP), EC 1.17.4.1
   ADP + Reduced thioredoxin → DADP + H2O + Oxidized thioredoxin  (cytosol)
   Genes: WP_018340529.1

54. Deoxyadenylate kinase, EC 2.7.4.3
   ATP + DAMP ⇌ ADP + DADP  (cytosol)
   Genes: WP_083900457.1

55. Nucleoside-diphosphate kinase (ATP:dADP), EC 2.7.4.6
   ATP + DADP ⇌ ADP + DATP  (cytosol)
   Genes: WP_018341276.1

56. Nucleoside triphosphate pyrophosphorylase (datp), EC 3.6.1.19
   DATP + H2O → DAMP + H+ + Diphosphate  (cytosol)
   Genes: WP_083900487.1

57. Ribonucleoside-diphosphate reductase (GDP), EC 1.17.4.1
   GDP + Reduced thioredoxin → DGDP + H2O + Oxidized thioredoxin  (cytosol)
   Genes: WP_018340529.1 or (WP_018341339.1 and WP_018341340.1)

58. Deoxyguanylate kinase (dGMP:ATP), EC 2.7.4.8
   ATP + DGMP ⇌ ADP + DGDP  (cytosol)
   Genes: WP_018339844.1

59. Nucleoside-diphosphate kinase (ATP:dGDP), EC 2.7.4.6
   ATP + DGDP ⇌ ADP + DGTP  (cytosol)
   Genes: WP_018341276.1

60. Nucleoside triphosphate pyrophosphorylase (dgtp), EC 3.6.1.19
   DGTP + H2O → DGMP + H+ + Diphosphate  (cytosol)
   Genes: WP_083900487.1

61. Nucleoside triphosphate tripolyhydrolase, EC 3.1.5.1
   DGTP + H2O → Deoxyguanosine + Inorganic triphosphate  (cytosol)
   Genes: WP_018341214.1

62. Ribonucleoside-diphosphate reductase (UDP), EC 1.17.4.1
   Reduced thioredoxin + UDP → DUDP + H2O + Oxidized thioredoxin  (cytosol)
   Genes: WP_018340529.1

63. Ribonucleoside triphosphate reductase  ATP, EC 1.17.4.2
   ATP + Reduced thioredoxin → DATP + H2O + Oxidized thioredoxin  (cytosol)
   Genes: WP_018341303.1

64. Ribonucleoside triphosphate reductase  GTP, EC 1.17.4.2
   GTP + Reduced thioredoxin → DGTP + H2O + Oxidized thioredoxin  (cytosol)
   Genes: WP_018341303.1

65. Xanthine phosphoribosyltransferase, EC 2.4.2.8
   5-Phospho-alpha-D-ribose 1-diphosphate + Xanthine → Diphosphate + Xanthosine 5'-phosphate  (cytosol)
   Genes: WP_018339742.1

Genes: WP_018340320.1, WP_018339730.1, WP_018340727.1, WP_018339882.1, WP_018339895.1, WP_083900468.1, WP_040353857.1, WP_018339721.1, WP_083900457.1, WP_018340754.1, WP_018339844.1, WP_018340428.1, WP_018340606.1, WP_018339911.1, WP_083900487.1, WP_018339881.1, WP_018339742.1, WP_018340832.1, WP_018339969.1, WP_018341276.1, WP_018341265.1, WP_018340442.1, WP_018341327.1, WP_018341214.1, WP_018340529.1, WP_018341339.1, WP_018341340.1, WP_018341303.1, WP_018340496.1, WP_083900425.1, WP_018339998.1, WP_018339851.1, WP_018340388.1

Subsystem: Nucleotide Salvage Pathway